Target: Il17f
Organism: Mus musculus (translated from human by orthology)
Identifier: Q7TNI7
Protein name: Interleukin-17F

Regulation collected from pathway and interaction resources:
Signalling regulators without a cited paper, each activates Il17f: Spg7 [Wang]
Etv5 (ETS translocation variant 5) represses transcription of Il17f [CytReg; PMID 24486067]
Ezh2 (Histone-lysine N-methyltransferase EZH2) induces transcription of Il17f [CytReg; PMID 21674483]
Gfi1 induces transcription of Il17f [CytReg; PMID 24141388]
Nfatc1 induces transcription of Il17f [ExTRI, KEGG; PMID 19818650]
Prdm1 (PR domain zinc finger protein 1) induces transcription of Il17f [CytReg; PMID 26750311]
Rora (Nuclear receptor ROR-alpha) represses transcription of Il17f [CytReg, KEGG; PMID 18164222]
Rorc induces transcription of Il17f [CytReg, KEGG; PMID 18164222]
Tbx21 (T-box transcription factor TBX21) induces transcription of Il17f [CytReg; PMID 21151104]
Binding partners, no direction known: Il17f [HINT, HPRD; PMID 11574464, 19838198, 31779513, 32187518, 38631666]; Ror1 [KEGG]; Ror2 [KEGG]